One subsystem of Gut microbiome atlas model msp_1272, a genome-scale metabolic model of unclassified Muribaculaceae (metagenomic species pangenome msp_1272): 8 reactions.
The model file names no subsystems; reactions are grouped by the subsystem or pathway that their identifiers have in BiGG, VMH, KEGG or MetaCyc, so a group may be only a fragment of its pathway.

- H2O + Phosphoenolpyruvate + D-Erythrose4-phosphate → Phosphate + H+ + DAHP in the cytosol. Phosphoenolpyruvate:D-erythrose-4-phosphate (EC 2.5.1.54, 4.1.2.15), no gene assigned.
- DAHP → Phosphate + H+ + 5-Dehydroquinate in the cytosol. 2-Dehydro-3-deoxy-D-arabino-heptonate 7-phosphate phosphate-lyase (EC 4.2.3.4, 4.6.1.3), no gene assigned.
- 5-Dehydroquinate → H2O + 3-Dehydroshikimate in the cytosol. 3-Dehydroquinate hydro-lyase (EC 4.2.1.10), no gene assigned.
- NADP + Shikimate ⇌ NADPH + H+ + 3-Dehydroshikimate in the cytosol. Shikimate:NADP+ 5-oxidoreductase (EC 1.1.1.25, 1.1.1.282), no gene assigned.
- ATP + Shikimate → ADP + 3-phosphoshikimate in the cytosol. ATP:shikimate 3-phosphotransferase (EC 2.7.1.71), no gene assigned.
- Phosphoenolpyruvate + 3-phosphoshikimate ⇌ Phosphate + H+ + 5-O--1-Carboxyvinyl-3-phosphoshikimate in the cytosol. Phosphoenolpyruvate:3-phosphoshikimate (EC 2.5.1.19), no gene assigned.
- 5-O--1-Carboxyvinyl-3-phosphoshikimate → Phosphate + H+ + Chorismate in the cytosol. 5-O-(1-Carboxyvinyl)-3-phosphoshikimate phosphate-lyase (EC 4.2.3.5), no gene assigned.
- Chorismate → Prephenate in the cytosol. Chorismate pyruvatemutase (EC 5.4.99.5), no gene assigned.

Subsystem: Phenylalanine, tyrosine and tryptophan biosynthesis